# Parathyroid hormone synthesis, secretion and action - Nyctereutes procyonoides (raccoon dog)
KEGG pathway npo04928
Organism: Nyctereutes procyonoides (raccoon dog) (Eukaryotes > Animals > Mammals > Carnivora)
The steps and any description are KEGG's general ones. This genome's genes are matched to them by orthology.
Class: Organismal Systems > Endocrine system

## Interactions and regulation (reference wiring, genes placed by orthology)
- Calcium cation activates CASR.
- CASR activates GNAI1/GNAI3/GNAI2 and GNAQ/GNA11.
- GNAI1/GNAI3/GNAI2 inhibits ADCY2 group (ADCY2, ADCY3, ADCY4, ADCY5, ADCY6, ADCY7, ADCY8, ADCY9, 129515724 [ADCY1], 129516202 [ADCY1]).
- ADCY2 group activates 3',5'-Cyclic AMP.
- GNAQ/GNA11 activates PLCB1 group (PLCB1, PLCB4, PLCB3, PLCB2).
- PLCB1 group activates D-myo-Inositol 1,4,5-trisphosphate.
- D-myo-Inositol 1,4,5-trisphosphate activates ITPR1/ITPR2/ITPR3.
- GCM2/GCM1/129494575 [GCM] induces expression of PTH.
- MAFB induces expression of PTH.
- GATA3 induces expression of PTH.
- SP1 induces expression of PTH.
- FGF23 activates FGFR1.
- FGFR1 binds KL.
- Calcitriol activates VDR.
- VDR represses expression of PTH.
- MAPK1/MAPK3/129502349 [ERK] activates EGR1.
- EGR1 represses expression of PTH.
- The complex of FGFR1 + KL indirectly activates MAPK1/MAPK3/129502349 [ERK].
- MAPK1/MAPK3/129502349 [ERK] activates SGK1 by phosphorylation.
- MAPK1/MAPK3/129502349 [ERK] indirectly inhibits 129511339 [CYP27B1].
- MAPK1/MAPK3/129502349 [ERK] indirectly activates 129495117 [CYP24A1].
- SGK1 activates WNK2 group (WNK2, WNK1, WNK4, WNK3) and NHERF1 by phosphorylation.
- WNK2 group activates TRPV5 and STK39/OXSR1 by phosphorylation.
- STK39/OXSR1 activates SLC12A3 by phosphorylation.
- Calcium cation activates PRKCA/PRKCB/PRKCG.
- PRKCA/PRKCB/PRKCG activates TRPV5 and NHERF1 by phosphorylation.
- SLC34A1/SLC34A2/SLC34A3 binds NHERF1.
- PTH activates PTH1R.
- PTH1R activates ARRB2/ARRB1, GNAQ/GNA11, GNAS/129497848 [GNAS]/129512833 [GNAS], GNA12/GNA13 and GNAI1/GNAI3/GNAI2.
- PLCB1 group activates Diacylglycerol.
- Diacylglycerol activates PRKCA/PRKCB/PRKCG.
- GNA12/GNA13 activates ARHGEF1/ARHGEF11/AKAP13.
- ARHGEF1/ARHGEF11/AKAP13 activates RHOA.
- RHOA activates PLD2/PLD1.
- GNAS/129497848 [GNAS]/129512833 [GNAS] activates ADCY2 group.
- 3',5'-Cyclic AMP activates PRKACB/PRKACA.
- PRKACB/PRKACA indirectly activates 129511339 [CYP27B1].
- PRKACB/PRKACA indirectly inhibits 129495117 [CYP24A1] and MEF2A/MEF2C/MEF2D.
- PRKACB/PRKACA activates TRPV5, NHERF1, 129511361 [EGD2], CREB1 group (CREB1, ATF2, CREB3, CREB3L1, CREB3L4, CREB3L2, CREB3L3, ATF4, CREB5, ATF6B, 129518269 [CREB1]) and RUNX2 by phosphorylation.
- PRKACB/PRKACA indirectly induces expression of NR4A2.
- NR4A2 induces expression of FGF23.
- MEF2A/MEF2C/MEF2D induces expression of SOST.
- RUNX2 induces expression of MMP13.
- CREB1 group induces expression of TNFSF11, 129495480 [BCL2]/129514527 [BCL2], CDKN1A and FOS.
- ARRB2/ARRB1 activates ARAF/BRAF/RAF1.
- ARAF/BRAF/RAF1 activates MAP2K1 by phosphorylation.
- MAP2K1 activates MAPK1/MAPK3/129502349 [ERK] by phosphorylation.
- GNAI1/GNAI3/GNAI2 activates MMP14 group (MMP14, MMP15, MMP16, MMP17, MMP24, MMP25).
- MMP14 group activates HBEGF.
- HBEGF activates EGFR.
- EGFR indirectly activates MAPK1/MAPK3/129502349 [ERK].
- PTHLH activates PTH1R.
- The complex of 129511361 [EGD2] + JUND induces expression of BGLAP and LRP5/LRP6.
- FOS binds RUNX2.

## Genes
- PLD2 (129497555): LOW QUALITY PROTEIN: phospholipase D2 [K01115; EC 3.1.4.4]
- PLD1 (129498486): phospholipase D1 isoform X1 [K01115; EC 3.1.4.4]
- 129495480: apoptosis regulator Bcl-2 isoform X1 [K02161]
- 129514527: apoptosis regulator Bcl-2 isoform X1 [K02161]
- PRKCA (129494612): protein kinase C alpha type [K02677; EC 2.7.11.13]
- LRP5 (129500698): low-density lipoprotein receptor-related protein 5 [K03068]
- LRP6 (129517122): low-density lipoprotein receptor-related protein 6 [K03068]
- 129511361: nascent polypeptide-associated complex subunit alpha, muscle-specific form-like [K03626]
- PRKACB (129519960): cAMP-dependent protein kinase catalytic subunit beta isoform X1 [K04345; EC 2.7.11.11]
- PRKACA (129521768): cAMP-dependent protein kinase catalytic subunit alpha isoform X1 [K04345; EC 2.7.11.11]
- GNA12 (129519699): guanine nucleotide-binding protein subunit alpha-12 [K04346]
- EGFR (129494118): epidermal growth factor receptor isoform X1 [K04361; EC 2.7.10.1]
- FGFR1 (129515655): fibroblast growth factor receptor 1 isoform X1 [K04362; EC 2.7.10.1]
- BRAF (129515848): serine/threonine-protein kinase B-raf isoform X1 [K04365; EC 2.7.11.1]
- RAF1 (129522592): RAF proto-oncogene serine/threonine-protein kinase isoform X1 [K04366; EC 2.7.11.1]
- MAP2K1 (129506345): dual specificity mitogen-activated protein kinase kinase 1 [K04368; EC 2.7.12.2]
- 129502349: mitogen-activated protein kinase 1/3 [K04371; EC 2.7.11.24]
- MAPK1 (129507918): mitogen-activated protein kinase 1 [K04371; EC 2.7.11.24]
- MAPK3 (129519082): mitogen-activated protein kinase 3 [K04371; EC 2.7.11.24]
- ATF4 (129511576): cyclic AMP-dependent transcription factor ATF-4 [K04374]
- FOS (129496401): protein c-Fos [K04379]
- ARRB2 (129497145): beta-arrestin-2 isoform X1 [K04439]
- ARRB1 (129506668): beta-arrestin-1 isoform X1 [K04439]
- JUND (129521836): transcription factor jun-D [K04449]
- ATF2 (129498595): cyclic AMP-dependent transcription factor ATF-2 isoform X1 [K04450]
- MEF2C (129501658): myocyte-specific enhancer factor 2C isoform X1 [K04454]
- RHOA (129521354): transforming protein RhoA [K04513]
- PTH1R (129521971): parathyroid hormone receptor 1 [K04585]
- CASR (129503977): calcium-sensing receptor [K04612]
- GNAI1 (129494269): guanine nucleotide-binding protein G(i) subunit alpha-1 [K04630]
- GNAI3 (129519569): guanine nucleotide-binding protein G(i) subunit alpha-3 [K04630]
- GNAI2 (129522106): guanine nucleotide-binding protein G(i) subunit alpha-2 [K04630]
- GNAS (129497792): guanine nucleotide-binding protein G(s) subunit alpha isoforms XLas isoform X1 [K04632]
- 129497848: guanine nucleotide-binding protein G(s) subunit alpha [K04632]
- 129512833: guanine nucleotide-binding protein G(s) subunit alpha [K04632]
- GNAQ (129500644): guanine nucleotide-binding protein G(q) subunit alpha [K04634]
- GNA11 (129522061): guanine nucleotide-binding protein subunit alpha-11 [K04635]
- GNA13 (129510400): guanine nucleotide-binding protein subunit alpha-13 [K04639]
- SP1 (129517345): transcription factor Sp1 isoform X1 [K04684]
- ITPR1 (129521608): inositol 1,4,5-trisphosphate receptor type 1 isoform X1 [K04958]
- ITPR2 (129505465): inositol 1,4,5-trisphosphate receptor type 2 [K04959]
- ITPR3 (129512495): inositol 1,4,5-trisphosphate receptor type 3 isoform X1 [K04960]
- TRPV5 (129515989): transient receptor potential cation channel subfamily V member 5 [K04974]
- PTH (129505138): parathyroid hormone [K05261]
- TNFSF11 (129516607): tumor necrosis factor ligand superfamily member 11 [K05473]
- PLCB1 (129496894): 1-phosphatidylinositol 4,5-bisphosphate phosphodiesterase beta-1 isoform X1 [K05858; EC 3.1.4.11]
- PLCB4 (129497646): 1-phosphatidylinositol 4,5-bisphosphate phosphodiesterase beta-4 isoform X1 [K05858; EC 3.1.4.11]
- PLCB3 (129500550): 1-phosphatidylinositol 4,5-bisphosphate phosphodiesterase beta-3 [K05858; EC 3.1.4.11]
- PLCB2 (129504276): 1-phosphatidylinositol 4,5-bisphosphate phosphodiesterase beta-2 isoform X1 [K05858; EC 3.1.4.11]
- 129518269: cyclic AMP-responsive element-binding protein 1-like [K05870]
- CREB1 (129522997): cyclic AMP-responsive element-binding protein 1 isoform X1 [K05870]
- CDKN1A (129512989): cyclin-dependent kinase inhibitor 1 [K06625]
- 129495117: vitamin D3 24-hydroxylase [K07436; EC 1.14.15.16]
- 129511339: calcidiol 1-monooxygenase (25-hydroxyvitamin D3 1alpha-hydroxylase) [K07438; EC 1.14.15.18]
- MMP14 (129499441): matrix metalloproteinase-14 (membrane-inserted) [K07763; EC 3.4.24.80]
- MMP13 (129497416): collagenase 3 [K07994; EC 3.4.24.-]
- MMP15 (129514254): matrix metalloproteinase-15 (membrane-inserted) [K07995; EC 3.4.24.-]
- MMP16 (129495755): matrix metalloproteinase-16 (membrane-inserted) [K07996; EC 3.4.24.-]
- MMP17 (129507912): matrix metalloproteinase-17 (membrane-inserted) [K07997; EC 3.4.24.-]
- MMP24 (129522290): matrix metalloproteinase-24 (membrane-inserted) [K08002; EC 3.4.24.-]
- MMP25 (129520037): matrix metalloproteinase-25 (membrane-inserted) [K08003; EC 3.4.24.-]
- 129515724: adenylate cyclase 1 [K08041; EC 4.6.1.1]
- 129516202: adenylate cyclase 1 [K08041; EC 4.6.1.1]
- ADCY2 (129498939): adenylate cyclase type 2 [K08042; EC 4.6.1.1]
- ADCY3 (129510932): adenylate cyclase type 3 [K08043; EC 4.6.1.1]
- ADCY4 (129499511): adenylate cyclase type 4 isoform X1 [K08044; EC 4.6.1.1]
- ADCY5 (129503910): adenylate cyclase type 5 [K08045; EC 4.6.1.1]
- ADCY6 (129517234): adenylate cyclase type 6 isoform X1 [K08046; EC 4.6.1.1]
- ADCY7 (129513386): adenylate cyclase type 7 isoform X1 [K08047; EC 4.6.1.1]
- ADCY8 (129502672): adenylate cyclase type 8 [K08048; EC 4.6.1.1]
- ADCY9 (129519450): adenylate cyclase type 9 [K08049; EC 4.6.1.1]
- HBEGF (129514009): proheparin-binding EGF-like growth factor isoform X1 [K08523]
- RXRA (129510105): retinoic acid receptor RXR-alpha isoform X1 [K08524]
- RXRB (129512540): retinoic acid receptor RXR-beta isoform X1 [K08525]
- RXRG (129515284): retinoic acid receptor RXR-gamma isoform X1 [K08526]
- VDR (129505676): vitamin D3 receptor [K08539]
- NR4A2 (129498956): nuclear receptor subfamily 4 group A member 2 [K08558]
- STK39 (129498538): serine/threonine-protein kinase OSR1/STK39 [K08835; EC 2.7.11.1]
- OXSR1 (129507054): serine/threonine-protein kinase OSR1/STK39 [K08835; EC 2.7.11.1]
- ARAF (129518309): serine/threonine-protein kinase A-Raf [K08845; EC 2.7.11.1]
- WNK2 (129500579): serine\/threonine-protein kinase WNK2 isoform X1 [K08867; EC 2.7.11.1]
- WNK1 (129503344): serine\/threonine-protein kinase WNK1 isoform X1 [K08867; EC 2.7.11.1]
- WNK4 (129506569): serine\/threonine-protein kinase WNK4 isoform X1 [K08867; EC 2.7.11.1]
- WNK3 (129518844): serine\/threonine-protein kinase WNK3 [K08867; EC 2.7.11.1]
- MAFB (129498591): transcription factor MAFB [K09036]
- CREB5 (129502771): cyclic AMP-responsive element-binding protein 5 isoform X1 [K09047]
- CREB3 (129494799): cyclic AMP-responsive element-binding protein 3 isoform X1 [K09048]
- CREB3L1 (129503105): cyclic AMP-responsive element-binding protein 3-like protein 1 [K09048]
- CREB3L4 (129508719): cyclic AMP-responsive element-binding protein 3-like protein 4 isoform X1 [K09048]
- CREB3L2 (129515926): cyclic AMP-responsive element-binding protein 3-like protein 2 [K09048]
- CREB3L3 (129522278): cyclic AMP-responsive element-binding protein 3-like protein 3 [K09048]
- ATF6B (129513003): cyclic AMP-dependent transcription factor ATF-6 beta isoform X1 [K09049]
- EGR1 (129495267): early growth response protein 1 [K09203]
- MEF2A (129510149): myocyte-specific enhancer factor 2A isoform X1 [K09260]
- MEF2D (129508749): myocyte-specific enhancer factor 2D isoform X1 [K09262]
- RUNX2 (129512579): runt-related transcription factor 2 [K09278]
- ARHGEF1 (129500320): rho guanine nucleotide exchange factor 1 isoform X1 [K12330]
- ARHGEF11 (129508703): rho guanine nucleotide exchange factor 11 isoform X1 [K12331]
- PDE4B (129497662): cAMP-specific 3',5'-cyclic phosphodiesterase 4B isoform X1 [K13293; EC 3.1.4.53]
- PDE4D (129513442): cAMP-specific 3',5'-cyclic phosphodiesterase 4D isoform X1 [K13293; EC 3.1.4.53]
- PDE4C (129521319): cAMP-specific 3',5'-cyclic phosphodiesterase 4C [K13293; EC 3.1.4.53]
- PDE4A (129522378): cAMP-specific 3',5'-cyclic phosphodiesterase 4A isoform X1 [K13293; EC 3.1.4.53]
- SGK1 (129509226): serum/glucocorticoid-regulated kinase 1 [K13302; EC 2.7.11.1]
- NHERF1 (129506904): Na(+)/H(+) exchange regulatory cofactor NHE-RF1 [K13365]
- SLC12A3 (129513957): solute carrier family 12 (sodium/chloride transporter), member 3 [K14426]
- SLC34A1 (129509838): solute carrier family 34 (sodium-dependent phosphate cotransporter) [K14683]
- SLC34A2 (129510557): solute carrier family 34 (sodium-dependent phosphate cotransporter) [K14683]
- SLC34A3 (129515972): solute carrier family 34 (sodium-dependent phosphate cotransporter) [K14683]
- KL (129504644): klotho [K14756; EC 3.2.1.31]
- AKAP13 (129510389): A-kinase anchor protein 13 isoform X1 [K16529]
- SOST (129515381): sclerostin [K16834]
- GATA3 (129513629): GATA-binding protein 3 [K17895]
- PRKCB (129519978): protein kinase C beta type isoform X1 [K19662; EC 2.7.11.13]
- PRKCG (129500385): protein kinase C gamma type [K19663; EC 2.7.11.13]
- 129494575: chorion-specific transcription factor GCM [K21598]
- GCM2 (129508408): chorion-specific transcription factor GCM [K21598]
- GCM1 (129513064): chorion-specific transcription factor GCM [K21598]
- FGF23 (129503368): fibroblast growth factor 23 [K22428]
- PTHLH (129505697): parathyroid hormone-related hormone [K22608]
- BGLAP (129508803): osteocalcin [K22609]
